EMBL GEMs Acidihalobacter prosperus DSM 5130: Butanoate metabolism
Organism: Acidihalobacter prosperus DSM 5130
3 reactions and 1 gene.
The model file names no subsystems; reactions are grouped by the subsystem or pathway that their identifiers have in BiGG, VMH, KEGG or MetaCyc, so a group may be only a fragment of its pathway.

1. Acetoin dehydrogenase (ACTD), EC 1.1.1.303
   Nicotinamide adenine dinucleotide + R Acetoin => H+ + Nicotinamide adenine dinucleotide - reduced + Diacetyl  (cytosol)
   Genes: WP_038087283.1

2. Acetoin dehydrogenase (ACTDa)
   Nicotinamide adenine dinucleotide phosphate + R Acetoin => H+ + Nicotinamide adenine dinucleotide phosphate - reduced + Diacetyl  (cytosol)
   Genes: WP_038087283.1

3. HCO3 equilibration reaction (HCO3E), EC 4.2.1.1
   CO2 + H2O <=> H+ + Bicarbonate  (cytosol)
   Genes: none (spontaneous)